Organism: Oryza alta
Source: MapMan bin assignment (PLAZA 5.0)

Genes assigned to this bin (2):
- GWHGAZTO014151
- GWHGAZTO066056

MapMan bin: Amino acid metabolism > biosynthesis > glutamate family > glutamate-derived amino acids > arginine > argininosuccinate synthetase
Identifier: 4.1.1.1.2.3
Parent bin: Amino acid metabolism > biosynthesis > glutamate family > glutamate-derived amino acids > arginine
